Organism: Rattus norvegicus (translated from human by orthology)
Modification: phosphorylation

Substrates and sites (the sources may list a subunit or partner of the modifying enzyme):
1. Cfl1: Ser3 [HPRD, KEA, PhosphoSite, SIGNOR, phosphoELM; PMID 11340065, 11418599, 11925442, 18491316, 18578522, 18669648, 18702456, 19413330, 19651622, 20058876, 20068231, 9655398, 11294912]
2. Cfl2: Ser3 [SIGNOR; PMID 11418599]
3. Dstn: Ser3 [PhosphoSite]
4. [this protein]: Ser215 [PhosphoSite, SIGNOR; PMID 10207045]; Ser442 [KEA; PMID 11555644]

Enzyme: Tesk1
Protein name: Dual specificity testis-specific protein kinase 1